Acetyl-CoA biosynthesis in Rhodobacter xanthinilyticus

Class: Metabolic intermediate biosynthesis. Proteins placed by automatic annotation (unreviewed entries).

Sub-pathway: acetyl-CoA from acetate
Step 1 of 2: acetate kinase (EC 2.7.2.1). Genes: ackA (LPB142_11040, A0A1D9MDD3)
  acetate + ATP = acetyl phosphate + ADP [RHEA:11352]
